Hyphomonadaceae bacterium ML37

Carbohydrate-active enzymes of this genome, by CAZy family (locus or protein name [GenBank protein]).
Taxonomy ID: 2909836
Lineage: cellular organisms; Bacteria; Pseudomonadati; Pseudomonadota; Alphaproteobacteria; Hyphomonadales; Hyphomonadaceae; unclassified Hyphomonadaceae
Glycoside Hydrolases (GH) in 11 proteins; GlycosylTransferases (GT) in 30 proteins; Carbohydrate Esterases (CE) in 3 proteins; Carbohydrate-Binding Modules (CBM) in 2 proteins

GH3 (2): L2D01_01105 [WBQ10383.1]; L2D01_04365 (NagZ) [WBQ11020.1]
GH23 (2): L2D01_08870 [WBQ09007.1]; L2D01_04520 [WBQ11051.1]
GH24 (1): L2D01_06500 [WBQ11427.1]
GH24+GH24 (1): L2D01_09935 [WBQ09215.1]
GH73 (1): L2D01_09415 [WBQ09112.1]
GH102 (1): L2D01_00675 [WBQ10300.1]
GH103 (1): L2D01_00020 [WBQ10169.1]
GH108 (1): L2D01_14665 [WBQ10109.1]
GHnc (1): L2D01_07340 [WBQ11590.1]
GT2 (12): L2D01_03400 [WBQ10836.1]; L2D01_08625 [WBQ08962.1]; L2D01_09995 [WBQ09227.1]; L2D01_13875 [WBQ09960.1]; L2D01_11710 [WBQ09556.1]; L2D01_12680 [WBQ09736.1]; L2D01_13900 [WBQ09965.1]; L2D01_08325 [WBQ08906.1]; L2D01_14630 [WBQ10103.1]; L2D01_03385 [WBQ10833.1]; L2D01_08335 [WBQ08908.1]; L2D01_13870 [WBQ09959.1]
GT4 (4): L2D01_02605 [WBQ10679.1]; L2D01_00185 [WBQ10202.1]; L2D01_00930 [WBQ10349.1]; L2D01_10555 [WBQ11637.1]
GT9 (2): L2D01_02600 [WBQ10678.1]; L2D01_03910 [WBQ10931.1]
GT19 (1): L2D01_05625 (LpxB) [WBQ11262.1]
GT26 (1): L2D01_14955 [WBQ10162.1]
GT28 (1): L2D01_11405 (MurG) [WBQ09502.1]
GT30 (1): L2D01_12790 [WBQ09756.1]
GT51 (4): L2D01_01755 [WBQ10511.1]; L2D01_09845 [WBQ09197.1]; L2D01_10910 [WBQ09406.1]; L2D01_11855 (PbpC) [WBQ09584.1]
GT119 (1): L2D01_05075 (RodA) [WBQ11154.1]
GTnc (3): L2D01_02325 [WBQ10624.1]; L2D01_01250 (PseG) [WBQ10411.1]; L2D01_00175 [WBQ10200.1]
CE4 (1): L2D01_03320 [WBQ10820.1]
CE11 (1): L2D01_10710 (LpxC) [WBQ09367.1]
CE15 (1): L2D01_06620 [WBQ11449.1]
CBM50 (1): L2D01_04925 [WBQ11128.1]
CBM50+CBM50 (1): L2D01_07925 [WBQ08831.1]